# RNA processing > pre-mRNA splicing > U2-type-intron-specific major spliceosome > U4/U6 small nuclear ribonucleoprotein particle (snRNP) > protein factor (PRPF4)

Organism: Erigeron canadensis
Source: MapMan bin assignment (PLAZA 5.0)

Genes assigned to this bin (1):
- ECA234G2577

Identifier: 16.2.1.3.2
Parent bin: RNA processing > pre-mRNA splicing > U2-type-intron-specific major spliceosome > U4/U6 small nuclear ribonucleoprotein particle (snRNP)
